Pathway: Biosynthesis of siderophore group nonribosomal peptides - Bacillus anthracis H9401
KEGG pathway bax01053
Organism: Bacillus anthracis H9401 (Prokaryotes > Bacteria > Bacilli > Bacillus)
The steps and any description are KEGG's general ones. This genome's genes are matched to them by orthology.
Class: Metabolism > Metabolism of terpenoids and polyketides

Reactions
Chorismate <=> Isochorismate (R01717, EC 5.4.4.2). Catalysed by isochorismate synthase: H9401_2248; menaquinone-specific isochorismate synthase: H9401_4882.
Isochorismate => (2S,3S)-2,3-Dihydro-2,3-dihydroxybenzoate. Isochorismate + H2O <=> (2S,3S)-2,3-Dihydro-2,3-dihydroxybenzoate + Pyruvate (R03037, EC 3.3.2.1). Catalysed by bifunctional isochorismate lyase / aryl carrier protein: H9401_2250.
(2S,3S)-2,3-Dihydro-2,3-dihydroxybenzoate => 2,3-Dihydroxybenzoate. (2S,3S)-2,3-Dihydro-2,3-dihydroxybenzoate + NAD+ <=> 2,3-Dihydroxybenzoate + NADH + H+ (R01505, EC 1.3.1.28). Catalysed by 2,3-dihydro-2,3-dihydroxybenzoate dehydrogenase: H9401_2247.
2,3-Dihydroxybenzoate => Enterochelin. 6 ATP + 3 2,3-Dihydroxybenzoate + 3 L-Serine <=> Enterochelin + 6 AMP + 6 Diphosphate (R07644, EC 6.3.2.14). Catalysed by bifunctional isochorismate lyase / aryl carrier protein: H9401_2250; 2,3-dihydroxybenzoate---[aryl-carrier protein] ligase: H9401_2249.

Other genes on the map
H9401_2251: Amino acid adenylation domain protein [K04780; EC 6.2.1.66]

Compounds on the reference map, across all species
Citrate; 2,3-Dihydroxybenzoate; 3,4-Dihydroxybenzoate; Chorismate; Spermidine; Salicylate; Isochorismate; 3-Dehydroshikimate; (2S,3S)-2,3-Dihydro-2,3-dihydroxybenzoate; Enterochelin; Vibriobactin; Pyochelin; Yersiniabactin; Mycobactin S; Corynebactin; Myxochelin A; Myxochelin B; 3,4-Dihydroxybenzoyl-[aryl-carrier protein]; (3,4-Dihydroxybenzoyl)adenylate; N-Citryl-spermidine; N1-(3,4-Dihydroxybenzoyl)-N8-citryl spermidine; N8,N'8-Citryl-bis(spermidine); N1-(3,4-Dihydroxybenzoyl)-N8,N'8-citryl-bis(spermidine); Petrobactin

Related pathways
Phenylalanine, tyrosine and tryptophan biosynthesis
